Organism: Eragrostis curvula
Source: MapMan bin assignment (PLAZA 5.0)

Photoreceptor (4):
EJB05_21150, EJB05_37811, EJB05_41838, EJB05_44190

Transcriptional regulator (14):
EJB05_43642, EJB05_48591, EJB05_37221, EJB05_17965, EJB05_03983, EJB05_41562, EJB05_37214, EJB05_48012, EJB05_19685, EJB05_42198, EJB05_28116, EJB05_48117, EJB05_04736, EJB05_48020

Inhibitor (1):
EJB05_38122

MapMan bin: External stimuli response > light > UV-A/blue light > cryptochrome-mediated photoperception
Identifier: 26.1.2.1
Parent bin: External stimuli response > light > UV-A/blue light
Child terms with annotated genes: External stimuli response > light > UV-A/blue light > cryptochrome-mediated photoperception > cryptochrome photoreceptor (CRY) (4); External stimuli response > light > UV-A/blue light > cryptochrome-mediated photoperception > transcriptional regulator (CIB) (14); External stimuli response > light > UV-A/blue light > cryptochrome-mediated photoperception > cryptochrome-signalling inhibitor (BIC) (1)
